Glycolysis / Gluconeogenesis in Mucilaginibacter mallensis MP1X4
Subsystem of EMBL GEMs Mucilaginibacter mallensis MP1X4, a genome-scale metabolic model of Mucilaginibacter mallensis MP1X4. It holds 21 reactions and 32 genes.
The model file names no subsystems; reactions are grouped by the subsystem or pathway that their identifiers have in BiGG, VMH, KEGG or MetaCyc, so a group may be only a fragment of its pathway.

1. Alcohol dehydrogenase (ethanol, NADP) (ALCD2y), EC 1.1.1.1, 1.1.1.184, 1.1.1.2
   Ethanol + Nicotinamide adenine dinucleotide phosphate <=> Acetaldehyde + H+ + Nicotinamide adenine dinucleotide phosphate - reduced  (cytosol)
   Genes: WP_091371192.1 or WP_091373015.1 or WP_091378548.1

2. Enolase (ENO), EC 4.2.1.11
   D-Glycerate 2-phosphate <=> H2O + Phosphoenolpyruvate  (cytosol)
   Genes: WP_091369614.1

3. Pyruvate kinase (PYK), EC 2.7.1.40
   ADP + H+ + Phosphoenolpyruvate => ATP + Pyruvate  (cytosol)
   Genes: WP_091367659.1 or WP_091367663.1

4. Glucose-1-phosphatase (G1PPpp), EC 3.1.3.10
   D-Glucose 1-phosphate + H2O => D-Glucose + Phosphate  (periplasm)
   Genes: WP_091378833.1

5. Glycine-cleavage complex (GCCc), EC 1.8.1.4
   Nicotinamide adenine dinucleotide + Dihydrolipolprotein => H+ + Nicotinamide adenine dinucleotide - reduced + Lipoylprotein  (cytosol)
   Genes: WP_091376305.1 or WP_091377245.1

6. Hexokinase (D-glucose:ATP) (HEX1), EC 2.7.1.2
   ATP + D-Glucose => ADP + D-Glucose 6-phosphate + H+  (cytosol)
   Genes: WP_091368900.1 or WP_091375028.1 or WP_091376673.1

7. Glucose-6-phosphate isomerase (PGI), EC 5.3.1.9
   D-Glucose 6-phosphate <=> D-Fructose 6-phosphate  (cytosol)
   Genes: WP_091368524.1

8. Phosphofructokinase (PFK), EC 2.7.1.11
   ATP + D-Fructose 6-phosphate => ADP + D-Fructose 1,6-bisphosphate + H+  (cytosol)
   Genes: WP_091370199.1 or WP_091379045.1

9. Fructose-bisphosphate aldolase (FBA), EC 4.1.2.13
   D-Fructose 1,6-bisphosphate <=> Dihydroxyacetone phosphate + Glyceraldehyde 3-phosphate  (cytosol)
   Genes: WP_091368808.1 or WP_091371291.1

10. Triose-phosphate isomerase (TPI), EC 5.3.1.1
   Dihydroxyacetone phosphate <=> Glyceraldehyde 3-phosphate  (cytosol)
   Genes: WP_091368709.1 or WP_091375191.1

11. Glyceraldehyde-3-phosphate dehydrogenase (GAPD), EC 1.2.1.59
   Glyceraldehyde 3-phosphate + Nicotinamide adenine dinucleotide + Phosphate <=> 3-Phospho-D-glyceroyl phosphate + H+ + Nicotinamide adenine dinucleotide - reduced  (cytosol)
   Genes: WP_091368700.1 or WP_091370195.1 or WP_091373175.1

12. Glyceraldehyde-3-phosphate dehydrogenase (NAD(P)+) (phosphorylating) (GAPDi_nadp), EC 1.2.1.59
   3-Phospho-D-glyceroyl phosphate + H+ + Nicotinamide adenine dinucleotide phosphate - reduced => Glyceraldehyde 3-phosphate + Nicotinamide adenine dinucleotide phosphate + Phosphate  (cytosol)
   Genes: WP_091368700.1

13. Phosphoglycerate kinase (PGK), EC 2.7.2.3
   3-Phospho-D-glycerate + ATP <=> 3-Phospho-D-glyceroyl phosphate + ADP  (cytosol)
   Genes: WP_091368709.1

14. Fructose-bisphosphatase (FBP), EC 3.1.3.11
   D-Fructose 1,6-bisphosphate + H2O => D-Fructose 6-phosphate + Phosphate  (cytosol)
   Genes: WP_091372482.1

15. PEPCK re (PEPCK_re), EC 4.1.1.32
   GTP + Oxaloacetate => CO2 + GDP + Phosphoenolpyruvate  (cytosol)
   Genes: WP_091372480.1

16. Phosphoglycerate mutase (PGM), EC 5.4.2.12
   D-Glycerate 2-phosphate <=> 3-Phospho-D-glycerate  (cytosol)
   Genes: WP_091369733.1 or WP_091370796.1 or WP_091374301.1 or WP_091380423.1

17. 1,4-alpha-glucan branching enzyme (glycogen -> bglycogen) (GLBRAN2), EC 2.4.1.18
   Glycogen => Branching glycogen  (cytosol)
   Genes: WP_091375438.1

18. Glycogen debranching enzyme (bglycogen -> glycogen) (GLDBRAN2), EC 2.4.1.18
   Branching glycogen => Glycogen  (cytosol)

19. Glycogen phosphorylase (GLCP)
   Glycogen + Phosphate => D-Glucose 1-phosphate  (cytosol)
   Genes: WP_091375438.1

20. Glucose-1-phosphate adenylyltransferase (GLGC), EC 2.7.7.27
   ATP + D-Glucose 1-phosphate + H+ => ADPglucose + Diphosphate  (cytosol)
   Genes: WP_091378833.1

21. Glycogen synthase (ADPGlc) (GLCS1), EC 2.4.1.21
   ADPglucose => ADP + Glycogen + H+  (cytosol)
   Genes: WP_091367809.1 or WP_091378830.1 or WP_091378892.1

Genes: WP_091371192.1, WP_091373015.1, WP_091378548.1, WP_091369614.1, WP_091368808.1, WP_091371291.1, WP_091372482.1, WP_091378833.1, WP_091368700.1, WP_091370195.1, WP_091373175.1, WP_091376305.1, WP_091377245.1, WP_091375438.1, WP_091367809.1, WP_091378830.1, WP_091378892.1, WP_091368900.1, WP_091375028.1, WP_091376673.1, WP_091372480.1, WP_091370199.1, WP_091379045.1, WP_091368524.1, WP_091368709.1, WP_091369733.1, WP_091370796.1, WP_091374301.1, WP_091380423.1, WP_091367659.1, WP_091367663.1, WP_091375191.1